Organism: Rattus norvegicus (translated from human by orthology)

Regulation collected from pathway and interaction resources:
- Phosphorylation at Thr5 by Camk2a [PhosphoSite, SIGNOR; PMID 23455424]

Target: Sln
Identifier: Q6SLE7
Protein name: Sarcolipin